Organism: Cyanoderma ruficeps. Proteins placed by automatic annotation (unreviewed entries).

Member: NADP-retinol dehydrogenase (EC 1.1.1.300). Genes: ENSCRFG00000010234.1 (A0A8C3QZM8)
  all-trans-retinol + NADP(+) = all-trans-retinal + NADPH + H(+) [RHEA:25033]

Pathway: retinol metabolism (cofactor metabolism) in Cyanoderma ruficeps.
